EMBL GEMs Cylindrospermum stagnale PCC 7417: Purine and Pyrimidine Biosynthesis
Organism: Cylindrospermum stagnale PCC 7417
23 reactions and 24 genes.
The model file names no subsystems; reactions are grouped by the subsystem or pathway that their identifiers have in BiGG, VMH, KEGG or MetaCyc, so a group may be only a fragment of its pathway.

- L-Aspartate + GTP + IMP => N6-(1,2-Dicarboxyethyl)-AMP + GDP + 2 H+ + Phosphate in the cytosol. Adenylosuccinate synthase (EC 6.3.4.4), encoded by WP_015208542.1.
- N6-(1,2-Dicarboxyethyl)-AMP <=> AMP + Fumarate in the cytosol. Adenylsuccinate lyase (EC 4.3.2.2), encoded by WP_015207615.1.
- (S)-2-[5-Amino-1-(5-phospho-D-ribosyl)imidazole-4-carboxamido]succinate <=> 5-Amino-1-(5-Phospho-D-ribosyl)imidazole-4-carboxamide + Fumarate in the cytosol. Adenylosuccinate lyase (EC 4.3.2.2), encoded by WP_015207615.1.
- 10-Formyltetrahydrofolate + 5-Amino-1-(5-Phospho-D-ribosyl)imidazole-4-carboxamide <=> 5-Formamido-1-(5-phospho-D-ribosyl)imidazole-4-carboxamide + 5,6,7,8-Tetrahydrofolate in the cytosol. Phosphoribosylaminoimidazolecarboxamide formyltransferase (EC 2.1.2.3), encoded by WP_015206527.1.
- H2O + IMP <=> 5-Formamido-1-(5-phospho-D-ribosyl)imidazole-4-carboxamide in the cytosol. IMP cyclohydrolase (EC 3.5.4.10), encoded by WP_015206527.1.
- 10-Formyltetrahydrofolate + N1-(5-Phospho-D-ribosyl)glycinamide <=> N2-Formyl-N1-(5-phospho-D-ribosyl)glycinamide + H+ + 5,6,7,8-Tetrahydrofolate in the cytosol. Phosphoribosylglycinamide formyltransferase (EC 2.1.2.2), encoded by WP_015206870.1 or WP_041233099.1.
- ATP + N2-Formyl-N1-(5-phospho-D-ribosyl)glycinamide + L-Glutamine + H2O => ADP + 2-(Formamido)-N1-(5-phospho-D-ribosyl)acetamidine + L-Glutamate + H+ + Phosphate in the cytosol. Phosphoribosylformylglycinamidine synthase (EC 6.3.5.3), encoded by WP_015205852.1 or WP_015208529.1.
- ATP + 2-(Formamido)-N1-(5-phospho-D-ribosyl)acetamidine => ADP + 5-amino-1-(5-phospho-D-ribosyl)imidazole + 2 H+ + Phosphate in the cytosol. Phosphoribosylaminoimidazole synthase (EC 6.3.3.1), encoded by WP_015209338.1.
- 5-amino-1-(5-phospho-D-ribosyl)imidazole + ATP + Bicarbonate => 5-phosphoribosyl-5-carboxyaminoimidazole + ADP + H+ + Phosphate in the cytosol. Phosphoribosylaminoimidazole carboxylase (EC 6.3.4.18), encoded by WP_015210408.1.
- 5-amino-1-(5-phospho-D-ribosyl)imidazole-4-carboxylate <=> 5-phosphoribosyl-5-carboxyaminoimidazole in the cytosol. Phosphoribosylaminoimidazole carboxylase (mutase rxn) (EC 5.4.99.18), encoded by WP_015210408.1.
- L-Aspartate + Carbamoyl phosphate => N-Carbamoyl-L-aspartate + H+ + Phosphate in the cytosol. Aspartate carbamoyltransferase (EC 2.1.3.2), encoded by WP_015207814.1.
- (S)-Dihydroorotate + H2O <=> N-Carbamoyl-L-aspartate + H+ in the cytosol. Dihydroorotase (EC 3.5.2.3), encoded by WP_015206978.1 or WP_015207245.1.
- ATP + L-Glutamine + H2O + UTP => ADP + CTP + L-Glutamate + 2 H+ + Phosphate in the cytosol. CTP synthase (glutamine) (EC 6.3.4.2), encoded by WP_015208211.1.
- (S)-Dihydroorotate + O2 => Hydrogen peroxide + Orotate in the cytosol. Dihydoorotic acid dehydrogenase  irreversible (EC 1.3.99.11), encoded by WP_015205813.1.
- Orotidine 5'-phosphate + Diphosphate <=> Orotate + 5-Phospho-alpha-D-ribose 1-diphosphate in the cytosol. Orotate phosphoribosyltransferase (EC 2.4.2.10), encoded by WP_015206985.1 or WP_015208241.1.
- L-Glutamine + H2O + 5-Phospho-alpha-D-ribose 1-diphosphate => L-Glutamate + Diphosphate + 5-Phospho-beta-D-ribosylamine in the cytosol. Glutamine phosphoribosyldiphosphate amidotransferase (EC 2.4.2.14), encoded by WP_015205851.1.
- ATP + Glycine + 5-Phospho-beta-D-ribosylamine <=> ADP + N1-(5-Phospho-D-ribosyl)glycinamide + H+ + Phosphate in the cytosol. Phosphoribosylglycinamide synthase (EC 6.3.4.13), encoded by WP_015206061.1.
- ATP + Formate + N1-(5-Phospho-D-ribosyl)glycinamide => ADP + N2-Formyl-N1-(5-phospho-D-ribosyl)glycinamide + H+ + Phosphate in the cytosol. GAR transformylase-T (EC 2.1.2.-), encoded by WP_041233099.1.
- H2O + IMP + NAD+ => H+ + NADH + Xanthosine 5'-phosphate in the cytosol. IMP dehydrogenase (EC 1.1.1.205), encoded by WP_015210372.1 or WP_015211031.1 or WP_041233297.1.
- ATP + Ammonium + Xanthosine 5'-phosphate => AMP + GMP + 2 H+ + Diphosphate in the cytosol. GMP synthase (EC 6.3.5.2), encoded by WP_015207787.1.
- ATP + L-Glutamine + H2O + Xanthosine 5'-phosphate => AMP + L-Glutamate + GMP + 2 H+ + Diphosphate in the cytosol. GMP synthase (EC 6.3.5.2), encoded by WP_015207787.1.
- H+ + Orotidine 5'-phosphate => CO2 + UMP in the cytosol. Orotidine-5'-phosphate decarboxylase (EC 4.1.1.23), encoded by WP_015206725.1 or WP_015206985.1.
- 5-amino-1-(5-phospho-D-ribosyl)imidazole-4-carboxylate + L-Aspartate + ATP => (S)-2-[5-Amino-1-(5-phospho-D-ribosyl)imidazole-4-carboxamido]succinate + ADP + H+ + Phosphate in the cytosol. Phosphoribosylaminoimidazolesuccinocarboxamide synthase (EC 6.3.2.6), encoded by WP_015208497.1.